Tyrosine metabolism - Streptococcus troglodytae
KEGG pathway strg00350
Organism: Streptococcus troglodytae (Prokaryotes > Bacteria > Bacilli > Streptococcus)
Projected from a reference pathway through KEGG orthologs, so not all of it need apply to this organism.
Class: Metabolism > Amino acid metabolism

Reactions:
- L-Tyrosine <=> 3-(4-Hydroxyphenyl)pyruvate. L-Tyrosine + 2-Oxoglutarate <=> 3-(4-Hydroxyphenyl)pyruvate + L-Glutamate (R00734, EC 2.6.1.9). Catalysed by histidinol-phosphate aminotransferase: hisC (SRT_07820).
- Succinate semialdehyde => Succinate. Succinate semialdehyde + NAD+ + H2O <=> Succinate + NADH + H+ (R00713, EC 1.2.1.16). Catalysed by succinate-semialdehyde dehydrogenase / glutarate-semialdehyde dehydrogenase: SRT_20460.
- Succinate semialdehyde => Succinate. Succinate semialdehyde + NADP+ + H2O <=> Succinate + NADPH + H+ (R00714, EC 1.2.1.16, 1.2.1.79). Catalysed by succinate-semialdehyde dehydrogenase / glutarate-semialdehyde dehydrogenase: SRT_20460.
- 3,4-Dihydroxyphenylethyleneglycol <=> 3,4-Dihydroxymandelaldehyde. 3,4-Dihydroxyphenylethyleneglycol + NAD+ <=> 3,4-Dihydroxymandelaldehyde + NADH + H+ (R04880, EC 1.1.1.1). Catalysed by S-(hydroxymethyl)glutathione dehydrogenase / alcohol dehydrogenase: SRT_01200; acetaldehyde dehydrogenase / alcohol dehydrogenase: adhE (SRT_01470).
